Complex: Predicted complex AGO2-ANKRD40-CIMIP2A-MSX2 and others
Organism: Homo sapiens
Complex Portal accession: CPX-23269

Components:
1. MSX2 (Homeobox protein MSX-2, UniProt P35548)
2. ANKRD40 (Ankyrin repeat domain-containing protein 40, UniProt Q6AI12)
3. CIMIP2A (Ciliary microtubule inner protein 2A, UniProt Q6J272)
4. ULK4 (Inactive serine/threonine-protein kinase ULK4, UniProt Q96C45)
5. SLC25A2 (Mitochondrial ornithine transporter 2, UniProt Q9BXI2)
6. AGO2 (Protein argonaute-2, UniProt Q9UKV8)

hu.MAP: huMAP3_14831.1
Evidence: machine learning method evidence used in automatic assertion (ECO:0008004)